EMBL GEMs Acetohalobium arabaticum DSM 5501: NAD Metabolism
Organism: Acetohalobium arabaticum DSM 5501
3 reactions and 3 genes.
The model file names no subsystems; reactions are grouped by the subsystem or pathway that their identifiers have in BiGG, VMH, KEGG or MetaCyc, so a group may be only a fragment of its pathway.

reaction | equation | compartment | EC | gene rule | PMID
NADS2: Nicotinate-mononucleotide adenylyltransferase | ATP + Deamino-NAD+ + L-Glutamine + H2O => AMP + L-Glutamate + H+ + NAD+ + Diphosphate | cytosol | 6.3.5.1 | WP_013279178.1 | -
NMNHYD: Nicotinamide ribonucleotide phosphohydrolase | H2O + NMN => Phosphate + N Ribosylnicotinamide C11H15N2O5 | cytosol | 3.1.3.5 | WP_013278508.1 | -
PNP: Purine nucleoside phosphorylase | Phosphate + N Ribosylnicotinamide C11H15N2O5 <=> H+ + Nicotinamide + Alpha-D-Ribose 1-phosphate | cytosol | 2.4.2.1 | WP_013278660.1 | -